Pinene, camphor and geraniol degradation - Shewanella xiamenensis
KEGG pathway sxm00907
Organism: Shewanella xiamenensis (Prokaryotes > Bacteria > other Gammaproteobacteria > Shewanella)
Genes are placed on KEGG's reference pathway by orthology. The organism may not use every step.
Class: Metabolism > Metabolism of terpenoids and polyketides

Reactions:
* 3-Hydroxy-3-(4-methylpent-3-en-1-yl)glutaryl-CoA => 7-Methyl-3-oxo-6-octenoyl-CoA. 3-Hydroxy-3-(4-methylpent-3-en-1-yl)glutaryl-CoA <=> 7-Methyl-3-oxo-6-octenoyl-CoA + Acetate (R08090, EC 4.1.3.4). Catalysed by hydroxymethylglutaryl-CoA lyase: MKD32_12495.
* 7-Methyl-3-oxo-6-octenoyl-CoA => 5-Methylhex-4-enoyl-CoA. 7-Methyl-3-oxo-6-octenoyl-CoA + CoA <=> 5-Methylhex-4-enoyl-CoA + Acetyl-CoA (R08091, EC 2.3.1.16). Catalysed by acetyl-CoA acyltransferase: fadA (MKD32_00065), fadI (MKD32_07380).
* (2E)-5-Methylhexa-2,4-dienoyl-CoA => 3-Hydroxy-5-methylhex-4-enoyl-CoA. (2E)-5-Methylhexa-2,4-dienoyl-CoA + H2O <=> 3-Hydroxy-5-methylhex-4-enoyl-CoA (R08093, EC 4.2.1.17). Catalysed by 3-hydroxyacyl-CoA dehydrogenase / enoyl-CoA hydratase / 3-hydroxybutyryl-CoA epimerase: fadJ (MKD32_07385); 3-hydroxyacyl-CoA dehydrogenase / enoyl-CoA hydratase / 3-hydroxybutyryl-CoA epimerase / enoyl-CoA isomerase: fadB (MKD32_00070).
* 3-Hydroxy-5-methylhex-4-enoyl-CoA => 5-Methyl-3-oxo-4-hexenoyl-CoA. 3-Hydroxy-5-methylhex-4-enoyl-CoA + NAD+ <=> 5-Methyl-3-oxo-4-hexenoyl-CoA + NADH + H+ (R08094, EC 1.1.1.35). Catalysed by 3-hydroxyacyl-CoA dehydrogenase / enoyl-CoA hydratase / 3-hydroxybutyryl-CoA epimerase: fadJ; 3-hydroxyacyl-CoA dehydrogenase / enoyl-CoA hydratase / 3-hydroxybutyryl-CoA epimerase / enoyl-CoA isomerase: fadB.
* 5-Methyl-3-oxo-4-hexenoyl-CoA => 3-Methylcrotonyl-CoA. 5-Methyl-3-oxo-4-hexenoyl-CoA + CoA <=> 3-Methylcrotonyl-CoA + Acetyl-CoA (R08095, EC 2.3.1.16). Catalysed by acetyl-CoA acyltransferase: fadA, fadI.
* cis-2-Methyl-5-isopropylhexa-2,5-dienoyl-CoA => 3-Hydroxy-2,6-dimethyl-5-methylene-heptanoyl-CoA. cis-2-Methyl-5-isopropylhexa-2,5-dienoyl-CoA + H2O <=> 3-Hydroxy-2,6-dimethyl-5-methylene-heptanoyl-CoA (R06411, EC 4.2.1.17). Catalysed by 3-hydroxyacyl-CoA dehydrogenase / enoyl-CoA hydratase / 3-hydroxybutyryl-CoA epimerase: fadJ; 3-hydroxyacyl-CoA dehydrogenase / enoyl-CoA hydratase / 3-hydroxybutyryl-CoA epimerase / enoyl-CoA isomerase: fadB.
* trans-2-Methyl-5-isopropylhexa-2,5-dienoyl-CoA => 3-Hydroxy-2,6-dimethyl-5-methylene-heptanoyl-CoA. trans-2-Methyl-5-isopropylhexa-2,5-dienoyl-CoA + H2O <=> 3-Hydroxy-2,6-dimethyl-5-methylene-heptanoyl-CoA (R06412, EC 4.2.1.17). Catalysed by 3-hydroxyacyl-CoA dehydrogenase / enoyl-CoA hydratase / 3-hydroxybutyryl-CoA epimerase: fadJ; 3-hydroxyacyl-CoA dehydrogenase / enoyl-CoA hydratase / 3-hydroxybutyryl-CoA epimerase / enoyl-CoA isomerase: fadB.
